Protoheme biosynthesis in Nitrospirillum viridazoti CBAmc

Class: Porphyrin-containing compound metabolism. Proteins placed by automatic annotation (unreviewed entries).

Sub-pathway: protoheme from protoporphyrin-IX
Step 1 of 1: protoporphyrin ferrochelatase (EC 4.98.1.1); coproporphyrin ferrochelatase (EC 4.99.1.9). Genes: hemH (Y958_00185, A0A248JKY0)
  heme b + 2 H(+) = protoporphyrin IX + Fe(2+) [RHEA:22584]
  Fe-coproporphyrin III + 2 H(+) = coproporphyrin III + Fe(2+) [RHEA:49572]
